Uracil degradation via oxidative pathway in Planotetraspora thailandica

Class: Pyrimidine metabolism. Proteins placed by automatic annotation (unreviewed entries).

Sub-pathway: malonate and urea from uracil
Step 2 of 3: barbiturase (EC 3.5.2.1). Genes: Pth03_30090 (A0A8J3XW41)
  barbiturate + H2O = 3-oxo-3-ureidopropanoate [RHEA:18653]
